Polypeptide chain elongation in Desulfotignum phosphitoxidans DSM 13687

Class: Protein biosynthesis. Proteins placed by automatic annotation (unreviewed entries).

Other members. Genes: efp (Dpo_5c02410, S0FX61)
